Bacterial secretion system - Gloeomargarita lithophora
KEGG pathway glt03070
Organism: Gloeomargarita lithophora (Prokaryotes > Bacteria > Cyanobacteriota > Gloeomargarita)
The steps and any description are KEGG's general ones. This genome's genes are matched to them by orthology.
Class: Environmental Information Processing > Membrane transport

Genes:
gspE (GlitD10_0423): type II secretory pathway, ATPase PulE/Tfp pilus assembly pathway, ATPase PilB [K02454; EC 7.4.2.8]
secD (GlitD10_2111): preprotein translocase subunit SecD [K03072]
secF (GlitD10_2460): preprotein translocase subunit SecF [K03074]
secE (GlitD10_2167): preprotein translocase, SecE subunit [K03073]
secG (GlitD10_2914): preprotein translocase subunit SecG [K03075]
secY (GlitD10_2090): preprotein translocase subunit SecY [K03076]
spoIIIJ (GlitD10_1702): inner membrane protein translocase component YidC [K03217]
secA (GlitD10_0962): preprotein translocase subunit SecA [K03070; EC 7.4.2.8]
ftsY (GlitD10_1693): signal recognition particle-docking protein FtsY [K03110]
ffh (GlitD10_0463): Signal recognition particle protein [K03106; EC 3.6.5.4]
tatA (GlitD10_2252): twin arginine-targeting protein translocase, TatA/E family [K03116]
tatC (GlitD10_2574): Sec-independent protein translocase, TatC subunit [K03118]
